Siroheme biosynthesis in Parasphingopyxis marina

Class: Porphyrin-containing compound metabolism. Proteins placed by automatic annotation (unreviewed entries).

Sub-pathway: sirohydrochlorin from precorrin-2
Step 1 of 1: precorrin-2 dehydrogenase (EC 1.3.1.76). Genes: H6P80_00930 (A0A842HT26)
  precorrin-2 + NAD(+) = sirohydrochlorin + NADH + 2 H(+) [RHEA:15613]

Not placed at a step:
Other members. Genes: cobA (H6P80_10745, A0A842I087), cobA (H6P80_16035, A0A842I0T6)
